Glycerol degradation via glycerol kinase pathway in Pocillopora damicornis

Class: Polyol metabolism. Proteins placed by automatic annotation (unreviewed entries).

Other members. Genes: pdam_00006321 (A0A3M6UT54)
